Phenylalanine, tyrosine and tryptophan biosynthesis in Yersinia intermedia
Subsystem of 631.40 (emmamglass/ProbioticsAndWomensHealth), a genome-scale metabolic model of Yersinia intermedia. It holds 20 reactions and 35 genes.
The model file names no subsystems; reactions are grouped by the subsystem or pathway that their identifiers have in BiGG, VMH, KEGG or MetaCyc, so a group may be only a fragment of its pathway.
The model names genes by KEGG entries, such as dov:DSCO28_33870. These are probably homologs, not this organism's own genes.

1. 2-amino-3,7-dideoxy-D-threo-hept-6-ulosonate synthase, EC 2.2.1.-, 2.2.1.10, 4.1.2.-
   L-Aspartate4-semialdehyde + 6-deoxy-5-ketofructose 1-phosphate <-> Hydroxypyruvaldehyde phosphate + 2-Amino-3,7-dideoxy-D-threo-hept-6-ulosonic acid  (cytosol)
   Genes: dov:DSCO28_33870

2. L-Arogenate hydro-lyase (decarboxylating), EC 4.2.1.51, 4.2.1.91
   Pretyrosine + H+ -> L-Phenylalanine + H2O + CO2  (cytosol)
   Genes: vfi:VF_1270 or yin:CH53_799 or ful:C4N20_13790 or cvi:CV_0224 or rhz:RHPLAN_60260 or azl:AZL_a00280 or bbay:A4V04_08065 or bgz:XH91_17795 or pla:Plav_0286

3. Dahpsyn-Rxn.N, EC 2.5.1.54, 4.1.2.15
   D-Erythrose4-phosphate + H2O + Phosphoenolpyruvate -> DAHP + Phosphate  (cytosol)
   Genes: yin:CH53_4122 or paeu:BN889_07171 or yin:CH53_801 or yin:CH53_3167

4. 3-Dehydroquinate-Synthase-Rxn.D, EC 4.2.3.4
   DAHP -> 5-Dehydroquinate + Phosphate  (cytosol)
   Genes: yin:CH53_1542

5. 3-DEHYDROQUINATE-DEHYDRATASE-RXN, EC 4.2.1.10
   5-Dehydroquinate <-> H2O + 3-Dehydroshikimate  (cytosol)
   Genes: puv:PUV_21100 or yin:CH53_2195

6. Shikimate 5-Dehydrogenase, EC 1.1.1.25, 1.1.1.282
   NADP + Shikimate <-> 3-Dehydroshikimate + NADPH + H+  (cytosol)
   Genes: yak:ACZ76_17325 or puv:PUV_21100 or yin:CH53_1449

7. ATP:shikimate 3-phosphotransferase, EC 2.7.1.71
   Shikimate + ATP <-> 3-phosphoshikimate + ADP + H+  (cytosol)
   Genes: yin:CH53_2815 or yal:AT01_2700

8. 3-Phosphoshikimate 1-Carboxyvinyltransferase, EC 2.5.1.19
   Phosphoenolpyruvate + 3-phosphoshikimate -> Phosphate + 5-O--1-Carboxyvinyl-3-phosphoshikimate  (cytosol)
   Genes: yin:CH53_156

9. Chorismate Synthase, EC 4.2.3.5
   5-O--1-Carboxyvinyl-3-phosphoshikimate -> Phosphate + Chorismate  (cytosol)
   Genes: clap:NCTC11466_01257 or brv:CFK39_00005 or yin:CH53_434

10. Chorismate Mutase, EC 5.4.99.5
   Chorismate -> Prephenate  (cytosol)
   Genes: yin:CH53_800 or yin:CH53_799

11. Prephenate Dehydratase, EC 4.2.1.51, 4.2.1.91
   Prephenate + H+ -> Phenylpyruvate + H2O + CO2  (cytosol)
   Genes: vfi:VF_1270 or yin:CH53_799 or ful:C4N20_13790 or cvi:CV_0224 or rhz:RHPLAN_60260 or azl:AZL_a00280 or bbay:A4V04_08065 or bgz:XH91_17795 or pla:Plav_0286

12. Prephenate Dehydrogenase, EC 1.3.1.12
   NAD + Prephenate -> p-hydroxyphenylpyruvate + NADH + CO2  (cytosol)
   Genes: yin:CH53_800

13. L-arogenate:2-oxoglutarate aminotransferase, EC 2.6.1.57, 2.6.1.78
   Oxaloacetate + Pretyrosine <-> L-Aspartate + Prephenate  (cytosol)
   Genes: yin:CH53_2159

14. ANS, EC 4.1.3.27
   L-Glutamine + Chorismate -> Anthranilate + Pyruvate + L-Glutamate + H+  (cytosol)
   Genes: yin:CH53_3898 or yin:CH53_3899

15. ANPRT, EC 2.4.2.18
   Anthranilate + PRPP -> PPi + H+ + N-5-phosphoribosyl-anthranilate  (cytosol)
   Genes: reh:H16_A0356 or yin:CH53_3897 or daa:AKL17_1428

16. Pra Isomerase, EC 5.3.1.24
   N-5-phosphoribosyl-anthranilate <-> 1-(2-carboxyphenylamino)-1-deoxyribulose 5-phosphate  (cytosol)
   Genes: yin:CH53_3896

17. 1-(2-Carboxyphenylamino)-1-deoxy-D-ribulose-5-phosphate, EC 4.1.1.48
   1-(2-carboxyphenylamino)-1-deoxyribulose 5-phosphate + H+ -> Indoleglycerol phosphate + H2O + CO2  (cytosol)
   Genes: yin:CH53_3896

18. (1S,2R)-1-C-(Indol-3-Yl)Glycerol 3-Phosphate D-Glyceraldehyde-3-Phosphate-Lyase, EC 4.1.2.8, 4.2.1.20
   Indoleglycerol phosphate <-> Glyceraldehyde3-phosphate + indol  (cytosol)
   Genes: yin:CH53_3894 or yin:CH53_3895

19. L-Serine hydro-lyase (adding indoleglycerol-phosphate), EC 4.2.1.122, 4.2.1.20
   L-Serine + indol -> H2O + L-Tryptophan  (cytosol)
   Genes: yin:CH53_3894 or yin:CH53_3895

20. Chorismate Pyruvate-Lyase (Amino-Accepting; Anthranilate-Forming), EC 4.1.3.27
   NH3 + Chorismate -> H2O + Pyruvate + H+ + Anthranilate  (cytosol)
   Genes: yin:CH53_3898 or yin:CH53_3899